Pathway: Mismatch repair - Clostridium baratii
KEGG pathway cbv03430
Organism: Clostridium baratii (Prokaryotes > Bacteria > Clostridia > Clostridium)
The steps and any description are KEGG's general ones. This genome's genes are matched to them by orthology.
Class: Genetic Information Processing > Replication and repair

## Genes
mutS (U729_2723): DNA mismatch repair protein MutS [K03555]
U729_2886: MutS2 family protein [K07456]
U729_2396: mutS domain V family protein [K07456]
mutL (U729_2724): DNA mismatch repair MutL family protein [K03572]
pcrA (U729_1509): ATP-dependent DNA helicase PcrA [K03657; EC 5.6.2.4]
U729_601: phoH-like family protein [K03657; EC 5.6.2.4]
U729_1902: hypothetical protein [K03657; EC 5.6.2.4]
U729_1942: hypothetical protein [K03657; EC 5.6.2.4]
U729_2246: phoH-like family protein [K03657; EC 5.6.2.4]
U729_3200: hypothetical protein [K03657; EC 5.6.2.4]
xseA (U729_2663): exodeoxyribonuclease VII, large subunit [K03601; EC 3.1.11.6]
U729_2664: exonuclease VII small subunit [K03602; EC 3.1.11.6]
recJ (U729_98): single-stranded-DNA-specific exonuclease RecJ [K07462; EC 3.1.-.-]
ssb (U729_794): single-stranded DNA-binding family protein [K03111]
ssb (U729_1073): single-stranded DNA-binding family protein [K03111]
ssb (U729_2090): single-stranded DNA-binding family protein [K03111]
U729_3206: single-strand binding family protein [K03111]
U729_3260: single-strand binding family protein [K03111]
dnaE (U729_763): DNA polymerase III, alpha subunit [K02337; EC 2.7.7.7]
dnaE (U729_3208): DNA polymerase III, alpha subunit [K02337; EC 2.7.7.7]
U729_3210: bacterial DNA polymerase III alpha subunit [K02337; EC 2.7.7.7]
polC (U729_2792): DNA polymerase III, alpha subunit, Gram-positive type [K03763; EC 2.7.7.7]
dnaN (U729_1094): DNA polymerase III, beta subunit [K02338; EC 2.7.7.7]
dnaX (U729_939): DNA polymerase III, subunit gamma and tau [K02343; EC 2.7.7.7]
holA (U729_57): DNA polymerase III, delta subunit [K02340; EC 2.7.7.7]
U729_1305: ATPase associated with various cellular activities family protein [K02341; EC 2.7.7.7]
U729_279: exonuclease family protein [K02342; EC 2.7.7.7]
U729_2035: 3'-5' exonuclease family protein [K02342; EC 2.7.7.7]
ligA (U729_1510): DNA ligase, NAD-dependent [K01972; EC 6.5.1.2]
